Organism: Romboutsia sp. CE17, genome GCF_012317385.1 (Clostridia); 7 of 9 orthologous groups of one pathway present.

- FolE, GTP cyclohydrolase I (COG0302; EC 3.5.4.16): HF520_RS07900 (WP_168573503.1, 190 aa)
  GTP + H2O = 7,8-dihydroneopterin 3'-triphosphate + formate + H(+)
- NIF3, GTP cyclohydrolase II (COG0327; EC 3.5.4.16): HF520_RS07855 (WP_168573494.1, 365 aa)
  GTP + H2O = 7,8-dihydroneopterin 3'-triphosphate + formate + H(+)
- FolB, Dihydroneopterin aldolase (COG1539; EC 4.1.2.25): HF520_RS07890 (WP_168573501.1, 121 aa)
  7,8-dihydroneopterin = 6-hydroxymethyl-7,8-dihydropterin + glycolaldehyde
- FolK, 7,8-dihydro-6-hydroxymethylpterin-pyrophosphokinase (COG0801; EC 2.7.6.3): HF520_RS07885 (WP_168573500.1, 168 aa)
  6-hydroxymethyl-7,8-dihydropterin + ATP = (7,8-dihydropterin-6-yl)methyl diphosphate + AMP + H(+)
- FolP, Dihydropteroate synthase (COG0294; EC 2.5.1.15): HF520_RS07895 (WP_168573502.1, 263 aa)
  (7,8-dihydropterin-6-yl)methyl diphosphate + 4-aminobenzoate = 7,8-dihydropteroate + diphosphate
- FolC, Folylpolyglutamate synthase/Dihydrofolate synthase (COG0285; EC 6.3.2.12;EC 6.3.2.17): HF520_RS14925 (WP_168574662.1, 435 aa)
  7,8-dihydropteroate + L-glutamate + ATP = 7,8-dihydrofolate + ADP + phosphate + H(+); (6S)-5,6,7,8-tetrahydrofolyl-(gamma-L-Glu)(n) + L-glutamate + ATP = (6S)-5,6,7,8-tetrahydrofolyl-(gamma-L-Glu)(n+1) + ADP + phosphate + H(+)
- FolA, Dihydrofolate reductase (COG0262; EC 1.5.1.3): HF520_RS07300 (WP_168573394.1, 162 aa)
  (6S)-5,6,7,8-tetrahydrofolate + NADP(+) = 7,8-dihydrofolate + NADPH + H(+)
Not found in this genome: FolE2 (COG1469), PhoA (COG1785)

Pathway or system: Folate biosynthesis.
